MapMan bin: Photosynthesis > photophosphorylation > photosystem II > photosynthetic acclimation > acclimation factor activities
Species: Fragaria vesca
Database: MapMan bin assignment (PLAZA 5.0)
Identifier: 1.1.1.5.5
Parent bin: Photosynthesis > photophosphorylation > photosystem II > photosynthetic acclimation
Child terms with annotated genes: Photosynthesis > photophosphorylation > photosystem II > photosynthetic acclimation > acclimation factor activities > acclimation factor (MPH2) (1); Photosynthesis > photophosphorylation > photosystem II > photosynthetic acclimation > acclimation factor activities > acclimation factor (APE) (1); Photosynthesis > photophosphorylation > photosystem II > photosynthetic acclimation > acclimation factor activities > light-responsive regulatory protein (SEP) (3)

Photosynthesis > photophosphorylation > photosystem II > photosynthetic acclimation > acclimation factor activities > acclimation factor (MPH2) (1):
FvH4_1g03010

Photosynthesis > photophosphorylation > photosystem II > photosynthetic acclimation > acclimation factor activities > acclimation factor (APE) (1):
FvH4_6g45340

Photosynthesis > photophosphorylation > photosystem II > photosynthetic acclimation > acclimation factor activities > light-responsive regulatory protein (SEP) (3):
- FvH4_1g22220
- FvH4_2g05321
- FvH4_4g08570
